# Vesicle trafficking > retrograde trafficking > Coat protein I (COPI) coatomer machinery > coat protein recruiting > ARF-GTPase activation > class II ARF-GAP protein

Organism: Physcomitrium patens
Source: MapMan bin assignment (MapMan store resource 542)

Genes assigned to this bin (6):
pp3c1_20430v3.1, pp3c10_5430v3.1, pp3c26_280v3.1, pp3c13_24520v3.1, pp3c14_5240v3.1, pp3c2_23830v3.1

Identifier: 22.2.1.2.3.2
Parent bin: Vesicle trafficking > retrograde trafficking > Coat protein I (COPI) coatomer machinery > coat protein recruiting > ARF-GTPase activation
